EMBL GEMs Limnoraphis robusta CS 951: Photosynthesis
Organism: Limnoraphis robusta CS 951
3 reactions and 7 genes.
The model file names no subsystems; reactions are grouped by the subsystem or pathway that their identifiers have in BiGG, VMH, KEGG or MetaCyc, so a group may be only a fragment of its pathway.

- H+ + NADP+ + 2 Reduced ferredoxin <=> NADPH + 2 Oxidized ferredoxin in the cytosol. Ferredoxin---NADP+ reductase (EC 1.18.1.2), encoded by WP_046277552.1 and WP_046278071.1 and WP_046278852.1.
- H+ + NADPH + 0.5 O2 => H2O + NADP+ in the cytosol. Mehler reaction (EC 1.6.3.2), encoded by WP_046277404.1 or WP_046277406.1.
- Succinate [cytosol] + Plastoquinone [periplasm] => Fumarate [cytosol] + Plastoquinol [periplasm]. Succinate dehydrogenase (periplasm), encoded by WP_046278463.1 and WP_046279219.1.

Genes: WP_046277552.1, WP_046278071.1, WP_046278852.1, WP_046277404.1, WP_046277406.1, WP_046278463.1, WP_046279219.1